diterpene phytoalexins precursors biosynthesis

Organism: Zea mays NC350
Source: MaizeGDB_E2P2_NC350 E2P2 pathway table (computationally predicted pathway/genome database)

Identifier: PWY-2981
Pathway class: Diterpenoid Biosynthesis; Terpenoid Phytoalexin Biosynthesis
Expected taxonomic range: Poaceae
Expected taxonomic range: Poaceae
References: PMID 15341631, 14675427, 15280039, 16215852, 11149940

Summary (from the reference record of this pathway):
General information: Phytoalexins are low-molecular weight compounds that are synthesized and accumulated in plants after exposure to microorganisms. They have been suggested to serve as plant antibiotics in the defense systems of plants [PMID 11149940]. Biosynthesis of phytoalexins is induced in infected leaves of rice plants. Four structurally distinct types of polycyclic diterpenes, oryzalexins A-F, (-)-phytocassanes A-E, momilactones A and B, and oryzalexin S, have been identified as phytoalexins in the infected rice leaves. The diterpenes ent-cassa-12,15-diene, ent-sandaracopimara-8(14),15-diene, 9β-pimara-7,15-diene and stemar-13-ene are thought to be the precursors to phytocassanes A-E, oryzalexins A-F, momilactones A&B and oryzalexin S, respectively [PMID 14675427]. About this pathway: This branched pathways starts with the cyclization of geranylgeranyl diphosphate into ent-copalyl diphosphate and syn-copalyl diphosphate. The catalytic conversion of these two compounds into the four diterpene hydrocarbons is achieved by diterpene cyclases thought to play key roles in the biosynthesis of rice diterpenoid phytoalexins.

Reaction steps:
1. geranylgeranyl diphosphate => 9α-copalyl diphosphate (EC 5.5.1.14; RXN-8528)
   enzyme: syn-copalyl-diphosphate synthase, encoded by Zm00036ab171900, Zm00036ab171940, Zm00036ab171980, Zm00036ab172020, Zm00036ab172060, Zm00036ab172090, Zm00036ab427830
2. 9α-copalyl diphosphate => stemod-13(17)-ene + diphosphate (EC 4.2.3.34; RXN-9291)
   enzyme: stemod-13(17)-ene synthase, encoded by Zm00036ab048800
3. stemod-13(17)-ene + a reduced [NADPH-hemoprotein reductase] + dioxygen => 9β-stemod-13(17)-en-19-ol + an oxidized [NADPH-hemoprotein reductase] + H2O (RXN-15438)
   no enzyme is linked to this step in the database
4. 9β-stemod-13(17)-en-19-ol + a reduced [NADPH-hemoprotein reductase] + dioxygen => 9β-stemod-13(17)-en-19-al + an oxidized [NADPH-hemoprotein reductase] + 2 H2O (RXN-15439)
   no enzyme is linked to this step in the database
5. 9β-stemod-13(17)-en-19-al + a reduced [NADPH-hemoprotein reductase] + dioxygen => 9β-stemod-13(17)-en-19-oate + an oxidized [NADPH-hemoprotein reductase] + H2O (RXN-15440)
   no enzyme is linked to this step in the database
6. stemod-13(17)-ene + 3 reduced [NADPH-hemoprotein reductase] + 3 dioxygen => 9β-stemod-13(17)-en-19-oate + 3 oxidized [NADPH-hemoprotein reductase] + 4 H2O (EC 1.14.14.111; RXN-15437)
   no enzyme is linked to this step in the database
   follows step 2
7. 9α-copalyl diphosphate => stemar-13-ene + diphosphate (EC 4.2.3.33; RXN-4882)
   no enzyme is linked to this step in the database
   follows step 1
8. 9α-copalyl diphosphate => (-)-9β-pimara-7,15-diene + diphosphate (EC 4.2.3.35; RXN-4883)
   no enzyme is linked to this step in the database
   follows step 1
9. geranylgeranyl diphosphate => (-)-ent-copalyl diphosphate (EC 5.5.1.13; 5.5.1.13-RXN)
   enzyme: ent-copalyl diphosphate synthase, encoded by Zm00036ab021480, Zm00036ab049650, Zm00036ab171780, Zm00036ab171840, Zm00036ab171880, Zm00036ab171900, Zm00036ab172050, Zm00036ab172070, Zm00036ab453100, Zm00036ab453130, Zm00036ab453140
10. (-)-ent-copalyl diphosphate => ent-sandaracopimaradiene + diphosphate (EC 4.2.3.29; RXN-4884)
   no enzyme is linked to this step in the database
11. (-)-ent-copalyl diphosphate => ent-cassa-12,15-diene + diphosphate (EC 4.2.3.28; RXN-4881)
   no enzyme is linked to this step in the database
   follows step 9
12. (-)-ent-copalyl diphosphate => ent-pimara-8(14),15-diene + diphosphate (EC 4.2.3.30; RXN-7788)
   enzyme: ent-pimara-8(14),15-diene synthase, encoded by Zm00036ab137240
   follows step 9

Genes (19): Zm00036ab171900, Zm00036ab171940, Zm00036ab171980, Zm00036ab172020, Zm00036ab172060, Zm00036ab172090, Zm00036ab427830, Zm00036ab048800, Zm00036ab021480, Zm00036ab049650, Zm00036ab171780, Zm00036ab171840, Zm00036ab171880, Zm00036ab172050, Zm00036ab172070, Zm00036ab453100, Zm00036ab453130, Zm00036ab453140, Zm00036ab137240
